(R)-pantothenate biosynthesis in Pseudofulvimonas gallinarii

Class: Cofactor biosynthesis. Proteins placed by automatic annotation (unreviewed entries).

Sub-pathway: (R)-pantoate from 3-methyl-2-oxobutanoate
Step 1 of 2: 3-methyl-2-oxobutanoate hydroxymethyltransferase (EC 2.1.2.11). Genes: panB (EDC25_105146, A0A4S3L0M3)
  (6R)-5,10-methylene-5,6,7,8-tetrahydrofolate + 3-methyl-2-oxobutanoate + H2O = 2-dehydropantoate + (6S)-5,6,7,8-tetrahydrofolate [RHEA:11824]
Step 2 of 2: 2-dehydropantoate 2-reductase (EC 1.1.1.169). Genes: EDC25_12536 (A0A4R3L2C0)
  (R)-pantoate + NADP(+) = 2-dehydropantoate + NADPH + H(+) [RHEA:16233]

Sub-pathway: (R)-pantothenate from (R)-pantoate and beta-alanine
Step 1 of 1: pantoate--beta-alanine ligase (AMP-forming) (EC 6.3.2.1). Genes: panC (EDC25_105145, A0A4S3L0L7)
  (R)-pantoate + beta-alanine + ATP = (R)-pantothenate + AMP + diphosphate + H(+) [RHEA:10912]
